MapMan bin: Nutrient uptake > metal homeostasis > iron > chelation-based strategy uptake > phytosiderophore biosynthesis
Species: Chenopodium quinoa
Database: MapMan bin assignment (PLAZA 5.0)
Identifier: 25.4.2.2.1
Parent bin: Nutrient uptake > metal homeostasis > iron > chelation-based strategy uptake
Child terms with annotated genes: Nutrient uptake > metal homeostasis > iron > chelation-based strategy uptake > phytosiderophore biosynthesis > nicotianamine synthase (2)

Nutrient uptake > metal homeostasis > iron > chelation-based strategy uptake > phytosiderophore biosynthesis > nicotianamine synthase (2):
LOC110736499 LOC110701176
